DNA damage response > homologous recombination repair (HR) > single-strand annealing (SSA) pathway
Solanum lycopersicum, MapMan bin assignment (MapMan store resource 539)

Identifier: 14.3.6
Parent bin: DNA damage response > homologous recombination repair (HR)
Child terms with annotated genes: DNA damage response > homologous recombination repair (HR) > single-strand annealing (SSA) pathway > protein factor (RAD51B) (1); DNA damage response > homologous recombination repair (HR) > single-strand annealing (SSA) pathway > protein factor (RAD51D) (1); DNA damage response > homologous recombination repair (HR) > single-strand annealing (SSA) pathway > protein factor (XRCC2) (1)

DNA damage response > homologous recombination repair (HR) > single-strand annealing (SSA) pathway > protein factor (RAD51B) (1):
LOC101253055

DNA damage response > homologous recombination repair (HR) > single-strand annealing (SSA) pathway > protein factor (RAD51D) (1):
Solyc11g073220

DNA damage response > homologous recombination repair (HR) > single-strand annealing (SSA) pathway > protein factor (XRCC2) (1):
LOC101255234
